A KEGG organism pathway
Organism: Postia placenta (Eukaryotes > Fungi > Basidiomycetes > Agaricomycetes)
The steps and any description are KEGG's general ones. This genome's genes are matched to them by orthology.
Only part of this genome's gene assignments is listed here.

[Genes]
- POSPLDRAFT_105599: predicted protein [K00921; EC 2.7.1.150]
- POSPLDRAFT_106627: predicted protein [K00921; EC 2.7.1.150]
- POSPLDRAFT_100521: hypothetical protein [K01379; EC 3.4.23.5]
- POSPLDRAFT_100773: predicted protein [K01379; EC 3.4.23.5]
- POSPLDRAFT_33536: predicted protein [K01379; EC 3.4.23.5]
- POSPLDRAFT_43011: predicted protein [K02153]
- POSPLDRAFT_37333: predicted protein [K02155]
- POSPLDRAFT_90189: predicted protein [K08333; EC 2.7.11.1]
- POSPLDRAFT_21132: predicted protein [K10415]
- POSPLDRAFT_88492: predicted protein [K10416]
- POSPLDRAFT_94510: predicted protein [K22644]

Name of this pathway: Phagosome - Postia placenta
KEGG pathway ppl04145
Class: Cellular Processes > Transport and catabolism

Phagocytosis is the process of taking in relatively large particles by a cell, and is a central mechanism in the tissue remodeling, inflammation, and defense against infectious agents. A phagosome is formed when the specific receptors on the phagocyte surface recognize ligands on the particle surface. After formation, nascent phagosomes progressively acquire digestive characteristics. This maturation of phagosomes involves regulated interaction with the other membrane organelles, including recycling endosomes, late endosomes and lysosomes. The fusion of phagosomes and lysosomes releases toxic products that kill most bacteria and degrade them into fragments. However, some bacteria have strategies to escape the bactericidal mechanisms associated with phagocytosis and survive within host phagocytes.
